Chlorocyclohexane and chlorobenzene degradation - Brevundimonas vitis
KEGG pathway bvit00361
Organism: Brevundimonas vitis (Prokaryotes > Bacteria > Alphaproteobacteria > Brevundimonas)
The steps and any description are KEGG's general ones. This genome's genes are matched to them by orthology.
Class: Metabolism > Xenobiotics biodegradation and metabolism

[Reactions]
* 2,5-Dichloro-carboxymethylenebut-2-en-4-olide => 2,5-Dichloro-4-oxohex-2-enedioate. 2,5-Dichloro-carboxymethylenebut-2-en-4-olide + H2O <=> 2,5-Dichloro-4-oxohex-2-enedioate (R06835, EC 3.1.1.45). Catalysed by carboxymethylenebutenolidase: JIP62_07800.
* cis-2-Chloro-4-carboxymethylenebut-2-en-1,4-olide => 2-Chloromaleylacetate. cis-2-Chloro-4-carboxymethylenebut-2-en-1,4-olide + H2O <=> 2-Chloromaleylacetate (R05511, EC 3.1.1.45). Catalysed by carboxymethylenebutenolidase: JIP62_07800.
* trans-4-Carboxymethylenebut-2-en-4-olide => 2-Maleylacetate. trans-4-Carboxymethylenebut-2-en-4-olide + H2O <=> 2-Maleylacetate (R06838, EC 3.1.1.45). Catalysed by carboxymethylenebutenolidase: JIP62_07800.
* cis-4-Carboxymethylenebut-2-en-4-olide => 2-Maleylacetate. cis-4-Carboxymethylenebut-2-en-4-olide + H2O <=> 2-Maleylacetate (R03893, EC 3.1.1.45). Catalysed by carboxymethylenebutenolidase: JIP62_07800.
* Protoanemonin => cis-Acetylacrylate. Protoanemonin + H2O <=> cis-Acetylacrylate (R05510, EC 3.1.1.45). Catalysed by carboxymethylenebutenolidase: JIP62_07800.
* 2,3,5-Trichlorodienelactone => 2,3,5-Trichloromaleylacetate. 2,3,5-Trichlorodienelactone + H2O <=> 2,3,5-Trichloromaleylacetate (R09136, EC 3.1.1.45). Catalysed by carboxymethylenebutenolidase: JIP62_07800.
